DUMP biosynthesis in Sphingomonas panacis

Class: Pyrimidine metabolism. Proteins placed by automatic annotation (unreviewed entries).

Sub-pathway: dUMP from dCTP (dUTP route)
Step 1 of 2: dCTP deaminase (EC 3.5.4.13). Genes: dcd (AWL63_20830, A0A1B3ZF44)
  dCTP + H2O + H(+) = dUTP + NH4(+) [RHEA:22680]
Step 2 of 2: dUTP diphosphatase (EC 3.6.1.23). Genes: dut (AWL63_11455, A0A1B3ZH63)
  dUTP + H2O = dUMP + diphosphate + H(+) [RHEA:10248]
